Organism: Solanum lycopersicum
Source: MapMan bin assignment (PLAZA 5.0)

Component (1):
LOC101260831

Endonuclease component (1):
LOC101266605

MapMan bin: Cell cycle organisation > mitosis and meiosis > meiotic recombination > meiotic crossover > class I interference-sensitive crossover pathway > SHOC1-PTD heterodimer
Identifier: 13.3.5.5.1.4
Parent bin: Cell cycle organisation > mitosis and meiosis > meiotic recombination > meiotic crossover > class I interference-sensitive crossover pathway
Child terms with annotated genes: Cell cycle organisation > mitosis and meiosis > meiotic recombination > meiotic crossover > class I interference-sensitive crossover pathway > SHOC1-PTD heterodimer > component PTD (1); Cell cycle organisation > mitosis and meiosis > meiotic recombination > meiotic crossover > class I interference-sensitive crossover pathway > SHOC1-PTD heterodimer > endonuclease component SHOC1/ZIP2 (1)
